DUMP biosynthesis in Labrus bergylta

Class: Pyrimidine metabolism. Proteins placed by automatic annotation (unreviewed entries).

Sub-pathway: dUMP from dCTP (dUTP route)
Step 2 of 2: dUTP diphosphatase (EC 3.6.1.23). Genes: ENSLBEG00000005451.1 (A0A3Q3EII4)
  dUTP + H2O = dUMP + diphosphate + H(+) [RHEA:10248]
